NAD biosynthesis in Cruoricaptor ignavus M1214

Genome GCF_014961145.1 (Bacteroidota); 7 of 9 orthologous groups present.

- NadB, Aspartate oxidase (COG0029; EC 1.4.3.16): IMZ16_RS07375 (WP_193439509.1, 526 aa)
- NadA, Quinolinate synthase (COG0379; EC 2.5.1.72): IMZ16_RS04985 (WP_193440735.1, 338 aa)
- NadC, Nicotinate-nucleotide pyrophosphorylase (COG0157; EC 2.4.2.19): IMZ16_RS07180 (WP_193439476.1, 288 aa)
- PncB, Nicotinate phosphoribosyltransferase (COG1488; EC 6.3.4.21): IMZ16_RS05560 (WP_193439211.1, 390 aa)
- NadD, Nicotinate mononucleotide adenylyltransferase (COG1057; EC 2.7.7.18): IMZ16_RS05115 (WP_193439160.1, 195 aa)
- NadE, NAD+ synthase (COG0171; EC 6.3.1.5): IMZ16_RS09920 (WP_193439903.1, 262 aa)
- PncC, Nicotinamide mononucleotide deamidase (COG1546; EC 3.5.1.42): IMZ16_RS02760 (WP_193440393.1, 419 aa)
Not found in this genome: NadR (COG1056), NadR3 (COG3172)
